Organism: Halpernia frigidisoli. Proteins placed by automatic annotation (unreviewed entries).

Sub-pathway: malonyl-CoA from acetyl-CoA
Step 1 of 1: biotin carboxylase (EC 6.3.4.14). Genes: SAMN05443292_2452 (A0A1I3HYB0)
  N(6)-biotinyl-L-lysyl-[protein] + hydrogencarbonate + ATP = N(6)-carboxybiotinyl-L-lysyl-[protein] + ADP + phosphate + H(+) [RHEA:13501]
Step 1 of 1: acetyl-CoA carboxytransferase (EC 2.1.3.15). Genes: accD (SAMN05443292_2225, A0A1I3HIW4), accA (SAMN05443292_2445, A0A1I3HXF4)
  N(6)-carboxybiotinyl-L-lysyl-[protein] + acetyl-CoA = N(6)-biotinyl-L-lysyl-[protein] + malonyl-CoA [RHEA:54728]

Pathway: malonyl-CoA biosynthesis (lipid metabolism) in Halpernia frigidisoli.
